L-proline biosynthesis in Enterococcus rotai

Class: Amino-acid biosynthesis. Proteins placed by automatic annotation (unreviewed entries).

Sub-pathway: L-glutamate 5-semialdehyde from L-glutamate
Step 1 of 2: glutamate 5-kinase (EC 2.7.2.11). Genes: proB (ATZ35_04835, A0A0U2VFR4)
  L-glutamate + ATP = L-glutamyl 5-phosphate + ADP [RHEA:14877]
Step 2 of 2: glutamate-5-semialdehyde dehydrogenase (EC 1.2.1.41). Genes: proA (ATZ35_04840, A0A0U2XGR1)
  L-glutamate 5-semialdehyde + phosphate + NADP(+) = L-glutamyl 5-phosphate + NADPH + H(+) [RHEA:19541]

Sub-pathway: L-proline from L-glutamate 5-semialdehyde
Step 1 of 1: pyrroline-5-carboxylate reductase (EC 1.5.1.2). Genes: proC (ATZ35_14040, A0A0U2MZ10)
  L-proline + NAD(+) = (S)-1-pyrroline-5-carboxylate + NADH + 2 H(+) [RHEA:14105]
  L-proline + NADP(+) = (S)-1-pyrroline-5-carboxylate + NADPH + 2 H(+) [RHEA:14109]
